MapMan bin: Lipid metabolism > glycerolipid biosynthesis > phosphatidylethanolamine > mitochondrial phosphatidylserine decarboxylation pathway > phosphatidylserine-transfer-dependent route > UPS2-Mdm35 phospholipid transfer complex
Species: Brachypodium distachyon
Database: MapMan bin assignment (PLAZA 5.0)
Identifier: 5.2.4.3.1.1
Parent bin: Lipid metabolism > glycerolipid biosynthesis > phosphatidylethanolamine > mitochondrial phosphatidylserine decarboxylation pathway > phosphatidylserine-transfer-dependent route
Child terms with annotated genes: Lipid metabolism > glycerolipid biosynthesis > phosphatidylethanolamine > mitochondrial phosphatidylserine decarboxylation pathway > phosphatidylserine-transfer-dependent route > UPS2-Mdm35 phospholipid transfer complex > component UPS2 (2); Lipid metabolism > glycerolipid biosynthesis > phosphatidylethanolamine > mitochondrial phosphatidylserine decarboxylation pathway > phosphatidylserine-transfer-dependent route > UPS2-Mdm35 phospholipid transfer complex > component Mdm35 (1)

Lipid metabolism > glycerolipid biosynthesis > phosphatidylethanolamine > mitochondrial phosphatidylserine decarboxylation pathway > phosphatidylserine-transfer-dependent route > UPS2-Mdm35 phospholipid transfer complex > component UPS2 (2):
- LOC100828929 (protein slowmo homolog)
- LOC100837789 (PRELI domain containing protein 3A)

Lipid metabolism > glycerolipid biosynthesis > phosphatidylethanolamine > mitochondrial phosphatidylserine decarboxylation pathway > phosphatidylserine-transfer-dependent route > UPS2-Mdm35 phospholipid transfer complex > component Mdm35 (1):
LOC100833938
